MapMan bin: Protein modification > dephosphorylation > serine/threonine protein phosphatase superfamily > PPP Fe-Zn-dependent phosphatase families > PP4 phosphatase complex > catalytic component (PP4c)
Species: Galdieria sulphuraria
Database: MapMan bin assignment (Mercator4 X4, Ensembl Plants 39)
Identifier: 18.10.1.1.3.1
Parent bin: Protein modification > dephosphorylation > serine/threonine protein phosphatase superfamily > PPP Fe-Zn-dependent phosphatase families > PP4 phosphatase complex

Genes assigned to this bin (1):
- Gasu_38260 (protein phosphatase)
